AGORA2 Helicobacter cinaedi CCUG 18818: Glycerophospholipid metabolism (part 2 of 2)
Organism: Helicobacter cinaedi CCUG 18818
216 reactions and 14 genes.
Reactions are grouped by the subsystem they have in other AGORA2 strains.

115. phosphatidylglycerol phosphate phosphatase (n-C18:0) (PGPP180), EC 3.1.3.27
   H2O + Phosphatidylglycerophosphate (dioctadecanoyl, n-C18:0) => Phosphatidylglycerol (dioctadecanoyl, n-C18:0) + phosphate  (cytoplasm)
   Genes: 537971.5.peg.619

116. Phospholipase A1 (phosphatidylglycerol, n-C18:0) (PLIPA1G180), EC 3.1.1.32
   H2O + Phosphatidylglycerol (dioctadecanoyl, n-C18:0) => 2-Acyl-sn-glycero-3-phosphoglycerol (n-C18:0) + H+ + octadecanoate (n-C18:0)  (cytoplasm)
   Genes: 537971.5.peg.788

117. Lysophospholipase L2 (2-acylglycerophosphoglycerol, n-C18:0) (LPLIPAL2G180), EC 3.1.1.5
   2-Acyl-sn-glycero-3-phosphoglycerol (n-C18:0) + H2O => Glycerophosphoglycerol + H+ + octadecanoate (n-C18:0)  (cytoplasm)
   Genes: 537971.5.peg.1742

118. Phospholipase A1 (phosphatidylethanolamine, n-C18:0), reversed (PLIPA1E180rev), EC 3.1.1.32
   2-Acyl-sn-glycero-3-phosphoethanolamine (n-C18:0) + H+ + octadecanoate (n-C18:0) => H2O + phosphatidylethanolamine (dioctadecanoyl, n-C18:0)  (cytoplasm)
   Genes: 537971.5.peg.788

119. Phospholipase A2 (phosphatidylethanolamine, n-C18:0) (PLIPA2E180), EC 3.1.1.4
   H2O + phosphatidylethanolamine (dioctadecanoyl, n-C18:0) => 1-Acyl-sn-glycero-3-phosphoethanolamine (n-C18:0) + H+ + octadecanoate (n-C18:0)  (cytoplasm)
   Genes: 537971.5.peg.788

120. Lysophospholipase L1 (2-acylglycerophosphoethanolamine, n-C18:0) (LPLIPAL1E180), EC 3.1.1.5
   1-Acyl-sn-glycero-3-phosphoethanolamine (n-C18:0) + H2O => sn-Glycero-3-phosphoethanolamine + H+ + octadecanoate (n-C18:0)  (cytoplasm)
   Genes: 537971.5.peg.1742

121. Phospholipase A2 (phosphatidylglycerol, n-C18:0) (PLIPA2G180), EC 3.1.1.4
   H2O + Phosphatidylglycerol (dioctadecanoyl, n-C18:0) => 1-Acyl-sn-glycero-3-phosphoglycerol (n-C18:0) + H+ + octadecanoate (n-C18:0)  (cytoplasm)
   Genes: 537971.5.peg.788

122. Lysophospholipase L1 (2-acylglycerophosphoglycerol, n-C18:0) (LPLIPAL1G180), EC 3.1.1.5
   1-Acyl-sn-glycero-3-phosphoglycerol (n-C18:0) + H2O => Glycerophosphoglycerol + H+ + octadecanoate (n-C18:0)  (cytoplasm)
   Genes: 537971.5.peg.1742

123. Phosphatidylserine syntase (n-C18:0) (PSSA180), EC 2.7.8.8
   CDP-1,2-dioctadecanoylglycerol + L-serine => CMP + H+ + phosphatidylserine (dioctadecanoyl, n-C18:0)  (cytoplasm)
   Genes: 537971.5.peg.1899

124. Phosphatidylserine decarboxylase (n-C18:0) (PSD180), EC 4.1.1.65
   H+ + phosphatidylserine (dioctadecanoyl, n-C18:0) => CO2 + phosphatidylethanolamine (dioctadecanoyl, n-C18:0)  (cytoplasm)
   Genes: 537971.5.peg.1213

125. Phospholipase A1 (phosphatidate, n-C18:0) (PLIPA1A180), EC 3.1.1.32
   H2O + 1,2-dioctadecanoyl-sn-glycerol 3-phosphate => 2-octadecanoyl-sn-glycerol 3-phosphate + octadecanoate (n-C18:0)  (cytoplasm)
   Genes: 537971.5.peg.788

126. Lysophospholipase L2 (2-acylglycerophosphotidate, n-C18:0) (LPLIPAL2A180), EC 3.1.1.5
   2-octadecanoyl-sn-glycerol 3-phosphate + H2O => Glycerol 3-phosphate + 2 H+ + octadecanoate (n-C18:0)  (cytoplasm)
   Genes: 537971.5.peg.1742

127. glycerol-3-phosphate acyltransferase (C18:1) (G3PAT181), EC 2.3.1.15
   Glycerol 3-phosphate + cis-octadec-11-enoyl-[acyl-carrier protein] (n-C18:1) => 1-octadec-11-enoyl-sn-glycerol 3-phosphate + acyl carrier protein  (cytoplasm)
   Genes: 537971.5.peg.2060 and 537971.5.peg.947

128. 1-octadec-7-enoyl-sn-glycerol 3-phosphate O-acyltransferase (n-C18:1) (AGPAT181), EC 2.3.1.51
   1-octadec-11-enoyl-sn-glycerol 3-phosphate + cis-octadec-11-enoyl-[acyl-carrier protein] (n-C18:1) => acyl carrier protein + 1,2-dioctadec-11-enoyl-sn-glycerol 3-phosphate  (cytoplasm)
   Genes: 537971.5.peg.1424

129. CDP-diacylglycerol synthetase (n-C18:1) (DASYN181), EC 2.7.7.41
   CTP + H+ + 1,2-dioctadec-11-enoyl-sn-glycerol 3-phosphate => CDP-1,2-dioctadec-11-enoylglycerol + Diphosphate  (cytoplasm)
   Genes: 537971.5.peg.666

130. Phosphatidylglycerol synthase (n-C18:1) (PGSA181), EC 2.7.8.5
   CDP-1,2-dioctadec-11-enoylglycerol + Glycerol 3-phosphate => CMP + H+ + Phosphatidylglycerophosphate (dioctadec-11-enoyl, n-C18:1)  (cytoplasm)
   Genes: 537971.5.peg.1663

131. phosphatidylglycerol phosphate phosphatase (n-C18:1) (PGPP181), EC 3.1.3.27
   H2O + Phosphatidylglycerophosphate (dioctadec-11-enoyl, n-C18:1) => Phosphatidylglycerol (dioctadec-11-enoyl, n-C18:1) + phosphate  (cytoplasm)
   Genes: 537971.5.peg.619

132. Phospholipase A1 (phosphatidylglycerol, n-C18:1) (PLIPA1G181), EC 3.1.1.32
   H2O + Phosphatidylglycerol (dioctadec-11-enoyl, n-C18:1) => 2-Acyl-sn-glycero-3-phosphoglycerol (n-C18:1) + H+ + octadecenoate (n-C18:1)  (cytoplasm)
   Genes: 537971.5.peg.788

133. Lysophospholipase L2 (2-acylglycerophosphoglycerol, n-C18:1) (LPLIPAL2G181), EC 3.1.1.5
   2-Acyl-sn-glycero-3-phosphoglycerol (n-C18:1) + H2O => Glycerophosphoglycerol + H+ + octadecenoate (n-C18:1)  (cytoplasm)
   Genes: 537971.5.peg.1742

134. Phospholipase A2 (phosphatidylglycerol, n-C18:1) (PLIPA2G181), EC 3.1.1.4
   H2O + Phosphatidylglycerol (dioctadec-11-enoyl, n-C18:1) => 1-Acyl-sn-glycero-3-phosphoglycerol (n-C18:1) + H+ + octadecenoate (n-C18:1)  (cytoplasm)
   Genes: 537971.5.peg.788

135. Lysophospholipase L1 (2-acylglycerophosphoglycerol, n-C18:1) (LPLIPAL1G181), EC 3.1.1.5
   1-Acyl-sn-glycero-3-phosphoglycerol (n-C18:1) + H2O => Glycerophosphoglycerol + H+ + octadecenoate (n-C18:1)  (cytoplasm)
   Genes: 537971.5.peg.1742

136. Phosphatidylserine syntase (n-C18:1) (PSSA181), EC 2.7.8.8
   CDP-1,2-dioctadec-11-enoylglycerol + L-serine => CMP + H+ + phosphatidylserine (dioctadec-11-enoyl, n-C18:1)  (cytoplasm)
   Genes: 537971.5.peg.1899

137. Phosphatidylserine decarboxylase (n-C18:1) (PSD181), EC 4.1.1.65
   H+ + phosphatidylserine (dioctadec-11-enoyl, n-C18:1) => CO2 + phosphatidylethanolamine (dioctadec-11-enoyl, n-C18:1)  (cytoplasm)
   Genes: 537971.5.peg.1213

138. Phospholipase A1 (phosphatidylethanolamine, n-C18:1) (PLIPA1E181), EC 3.1.1.32
   H2O + phosphatidylethanolamine (dioctadec-11-enoyl, n-C18:1) => 2-Acyl-sn-glycero-3-phosphoethanolamine (n-C18:1) + H+ + octadecenoate (n-C18:1)  (cytoplasm)
   Genes: 537971.5.peg.788

139. Lysophospholipase L2 (2-acylglycerophosphoethanolamine, n-C18:1) (LPLIPAL2E181), EC 3.1.1.5
   2-Acyl-sn-glycero-3-phosphoethanolamine (n-C18:1) + H2O => sn-Glycero-3-phosphoethanolamine + H+ + octadecenoate (n-C18:1)  (cytoplasm)
   Genes: 537971.5.peg.1742

140. Phospholipase A2 (phosphatidylethanolamine, n-C18:1) (PLIPA2E181), EC 3.1.1.4
   H2O + phosphatidylethanolamine (dioctadec-11-enoyl, n-C18:1) => 1-Acyl-sn-glycero-3-phosphoethanolamine (n-C18:1) + H+ + octadecenoate (n-C18:1)  (cytoplasm)
   Genes: 537971.5.peg.788

141. Lysophospholipase L1 (2-acylglycerophosphoethanolamine, n-C18:1) (LPLIPAL1E181), EC 3.1.1.5
   1-Acyl-sn-glycero-3-phosphoethanolamine (n-C18:1) + H2O => sn-Glycero-3-phosphoethanolamine + H+ + octadecenoate (n-C18:1)  (cytoplasm)
   Genes: 537971.5.peg.1742

142. Phospholipase A1 (phosphatidate, n-C18:1) (PLIPA1A181), EC 3.1.1.32
   H2O + 1,2-dioctadec-11-enoyl-sn-glycerol 3-phosphate => 2-octadec-11-enoyl-sn-glycerol 3-phosphate + octadecenoate (n-C18:1)  (cytoplasm)
   Genes: 537971.5.peg.788

143. Lysophospholipase L2 (2-acylglycerophosphotidate, n-C18:1) (LPLIPAL2A181), EC 3.1.1.5
   2-octadec-11-enoyl-sn-glycerol 3-phosphate + H2O => Glycerol 3-phosphate + 2 H+ + octadecenoate (n-C18:1)  (cytoplasm)
   Genes: 537971.5.peg.1742

144. anteisopentadecanoyl-glycerol-3-phosphate O-acyltransferase (G3PATAI15), EC 2.3.1.15
   fa4coa,Anteiso-C15:0 CoA Anteisopentadecanoyl-CoA + Glycerol 3-phosphate + H+ => 1-anteisopentadecanoyl-sn-glycerol 3-phosphate (12-methyl-tetradecanoyl, anteiso-C15) + CoA  (cytoplasm)
   Genes: 537971.5.peg.2060 and 537971.5.peg.947

145. anteisopentadecanoyl-1-acylglycerol-3-phosphate O-acyltransferase (ACOAAGPATAI15), EC 2.3.1.51
   1-anteisopentadecanoyl-sn-glycerol 3-phosphate (12-methyl-tetradecanoyl, anteiso-C15) + fa4coa,Anteiso-C15:0 CoA Anteisopentadecanoyl-CoA => CoA + H+ + 1,2-dianteisopentadecanoyl-sn-glycerol 3-phosphate (12-methyl-tetradecanoyl, anteiso-C15)  (cytoplasm)
   Genes: 537971.5.peg.1424

146. anteisopentadecanoyl-phosphatidate cytidylyltransferase (DASYNAI15), EC 2.7.7.41
   CTP + H+ + 1,2-dianteisopentadecanoyl-sn-glycerol 3-phosphate (12-methyl-tetradecanoyl, anteiso-C15) => CDP-1,2-dianteisopentadecanoylglycerol (12-methyl-tetradecanoyl, anteiso-C15) + Diphosphate  (cytoplasm)
   Genes: 537971.5.peg.666

147. anteisopentadecanoyl-CDPdiacylglycerolsn-glycerol-3-phosphate 3-phosphatidyltransferase (PGSAAI15), EC 2.7.8.5
   CDP-1,2-dianteisopentadecanoylglycerol (12-methyl-tetradecanoyl, anteiso-C15) + Glycerol 3-phosphate => CMP + H+ + Phosphatidylglycerophosphate (12-methyl-tetradecanoyl, anteiso-C15)  (cytoplasm)
   Genes: 537971.5.peg.1663

148. anteisopentadecanoyl-Phosphatidylglycerophosphate phosphohydrolase (PGPPAI15), EC 3.1.3.27
   H2O + Phosphatidylglycerophosphate (12-methyl-tetradecanoyl, anteiso-C15) => Phosphatidylglycerol (12-methyl-tetradecanoyl, anteiso-C15) + phosphate  (cytoplasm)
   Genes: 537971.5.peg.619

149. anteisopentadecanoyl-CDPdiacylglycerol-serine O-phosphatidyltransferase (PSSAAI15), EC 2.7.8.8
   CDP-1,2-dianteisopentadecanoylglycerol (12-methyl-tetradecanoyl, anteiso-C15) + L-serine => CMP + H+ + Phosphatidylserine (12-methyl-tetradecanoyl, anteiso-C15)  (cytoplasm)
   Genes: 537971.5.peg.1899

150. anteisopentadecanoyl-phosphatidylserine decarboxylase (PSDAI15), EC 4.1.1.65
   H+ + Phosphatidylserine (12-methyl-tetradecanoyl, anteiso-C15) => CO2 + Phosphatidylethanolamine (12-methyl-tetradecanoyl, anteiso-C15)  (cytoplasm)
   Genes: 537971.5.peg.1213

151. anteisoheptadecanoyl-glycerol-3-phosphate O-acyltransferase (G3PATAI17), EC 2.3.1.15
   fa12coa,Anteiso-C17:0 CoA Anteisoheptadecanoyl-CoA + Glycerol 3-phosphate => 1-anteisoheptadecanoyl-sn-glycerol 3-phosphate (14-methyl-hexadecanoyl, anteiso-C17) + CoA  (cytoplasm)
   Genes: 537971.5.peg.2060 and 537971.5.peg.947

152. anteisoheptadecanoyl-1-acylglycerol-3-phosphate O-acyltransferase (ACOAAGPATAI17), EC 2.3.1.51
   1-anteisoheptadecanoyl-sn-glycerol 3-phosphate (14-methyl-hexadecanoyl, anteiso-C17) + fa12coa,Anteiso-C17:0 CoA Anteisoheptadecanoyl-CoA => CoA + 1,2-dianteisoheptadecanoyl-sn-glycerol 3-phosphate (14-methyl-hexadecanoyl, anteiso-C17)  (cytoplasm)
   Genes: 537971.5.peg.1424

153. anteisoheptadecanoyl-phosphatidate cytidylyltransferase (DASYNAI17), EC 2.7.7.41
   CTP + H+ + 1,2-dianteisoheptadecanoyl-sn-glycerol 3-phosphate (14-methyl-hexadecanoyl, anteiso-C17) => CDP-1,2-dianteisoheptadecanoylglycerol (14-methyl-hexadecanoyl, anteiso-C17) + Diphosphate  (cytoplasm)
   Genes: 537971.5.peg.666

154. anteisoheptadecanoyl-CDPdiacylglycerolsn-glycerol-3-phosphate 3-phosphatidyltransferase (PGSAAI17), EC 2.7.8.5
   CDP-1,2-dianteisoheptadecanoylglycerol (14-methyl-hexadecanoyl, anteiso-C17) + Glycerol 3-phosphate => CMP + H+ + Phosphatidylglycerophosphate (14-methyl-hexadecanoyl, anteiso-C17)  (cytoplasm)
   Genes: 537971.5.peg.1663

155. anteisoheptadecanoyl-Phosphatidylglycerophosphate phosphohydrolase (PGPPAI17), EC 3.1.3.27
   H2O + Phosphatidylglycerophosphate (14-methyl-hexadecanoyl, anteiso-C17) => Phosphatidylglycerol (14-methyl-hexadecanoyl, anteiso-C17) + phosphate  (cytoplasm)
   Genes: 537971.5.peg.619

156. anteisoheptadecanoyl-CDPdiacylglycerol-serine O-phosphatidyltransferase (PSSAAI17), EC 2.7.8.8
   CDP-1,2-dianteisoheptadecanoylglycerol (14-methyl-hexadecanoyl, anteiso-C17) + L-serine => CMP + H+ + Phosphatidylserine (14-methyl-hexadecanoyl, anteiso-C17)  (cytoplasm)
   Genes: 537971.5.peg.1899

157. anteisoheptadecanoyl-phosphatidylserine decarboxylase (PSDAI17), EC 4.1.1.65
   H+ + Phosphatidylserine (14-methyl-hexadecanoyl, anteiso-C17) => CO2 + Phosphatidylethanolamine (14-methyl-hexadecanoyl, anteiso-C17)  (cytoplasm)
   Genes: 537971.5.peg.1213

158. isotetradecanoyl-glycerol-3-phosphate O-acyltransferase (G3PATI14), EC 2.3.1.15
   Glycerol 3-phosphate + H+ + fa1coa,Iso-C14:0 CoA Isotetradecanoyl-CoA => 1-isotetradecanoyl-sn-glycerol 3-phosphate (12-methyl-tridecanoyl, iso-C14) + CoA  (cytoplasm)
   Genes: 537971.5.peg.2060 and 537971.5.peg.947

159. isotetradecanoyl-1-acylglycerol-3-phosphate O-acyltransferase (ACOAAGPATI14), EC 2.3.1.51
   1-isotetradecanoyl-sn-glycerol 3-phosphate (12-methyl-tridecanoyl, iso-C14) + fa1coa,Iso-C14:0 CoA Isotetradecanoyl-CoA => CoA + H+ + 1,2-diisotetradecanoyl-sn-glycerol 3-phosphate (12-methyl-tridecanoyl, iso-C14)  (cytoplasm)
   Genes: 537971.5.peg.1424

160. isotetradecanoyl-phosphatidate cytidylyltransferase (DASYNI14), EC 2.7.7.41
   CTP + H+ + 1,2-diisotetradecanoyl-sn-glycerol 3-phosphate (12-methyl-tridecanoyl, iso-C14) => CDP-1,2-diisotetradecanoylglycerol (12-methyl-tridecanoyl, iso-C14) + Diphosphate  (cytoplasm)
   Genes: 537971.5.peg.666

161. isotetradecanoyl-CDPdiacylglycerolsn-glycerol-3-phosphate 3-phosphatidyltransferase (PGSAI14), EC 2.7.8.5
   CDP-1,2-diisotetradecanoylglycerol (12-methyl-tridecanoyl, iso-C14) + Glycerol 3-phosphate => CMP + H+ + Phosphatidylglycerophosphate (12-methyltridecanoyl, iso-C14)  (cytoplasm)
   Genes: 537971.5.peg.1663

162. isotetradecanoyl-Phosphatidylglycerophosphate phosphohydrolase (PGPPI14), EC 3.1.3.27
   H2O + Phosphatidylglycerophosphate (12-methyltridecanoyl, iso-C14) => Phosphatidylglycerol (12-methyltridecanoyl, iso-C14) + phosphate  (cytoplasm)
   Genes: 537971.5.peg.619

163. isotetradecanoyl-CDPdiacylglycerol-serine O-phosphatidyltransferase (PSSAI14), EC 2.7.8.8
   CDP-1,2-diisotetradecanoylglycerol (12-methyl-tridecanoyl, iso-C14) + L-serine => CMP + H+ + Phosphatidylserine (12-methyl-tridecanoyl, iso-C14)  (cytoplasm)
   Genes: 537971.5.peg.1899

164. isotetradecanoyl-phosphatidylserine decarboxylase (PSDI14), EC 4.1.1.65
   H+ + Phosphatidylserine (12-methyl-tridecanoyl, iso-C14) => CO2 + Phosphatidylethanolamine (12-methyl-tridecanoyl, iso-C14)  (cytoplasm)
   Genes: 537971.5.peg.1213

165. isopentadecanoyl-glycerol-3-phosphate O-acyltransferase (G3PATI15), EC 2.3.1.15
   Glycerol 3-phosphate + H+ + fa3coa,Iso-C15:0 CoA Isopentadecanoyl-CoA => 1-isopentadecanoyl-sn-glycerol 3-phosphate (13-methyl-tetradecanoyl, iso-C15) + CoA  (cytoplasm)
   Genes: 537971.5.peg.2060 and 537971.5.peg.947

166. isopentadecanoyl-1-acylglycerol-3-phosphate O-acyltransferase (ACOAAGPATI15), EC 2.3.1.51
   1-isopentadecanoyl-sn-glycerol 3-phosphate (13-methyl-tetradecanoyl, iso-C15) + fa3coa,Iso-C15:0 CoA Isopentadecanoyl-CoA => CoA + H+ + 1,2-diisopentadecanoyl-sn-glycerol 3-phosphate (13-methyl-tetradecanoyl, iso-C15)  (cytoplasm)
   Genes: 537971.5.peg.1424

167. isopentadecanoyl-phosphatidate cytidylyltransferase (DASYNI15), EC 2.7.7.41
   CTP + H+ + 1,2-diisopentadecanoyl-sn-glycerol 3-phosphate (13-methyl-tetradecanoyl, iso-C15) => CDP-1,2-diisopentadecanoylglycerol (13-methyl-tetradecanoyl, iso-C15) + Diphosphate  (cytoplasm)
   Genes: 537971.5.peg.666

168. isopentadecanoyl-CDPdiacylglycerolsn-glycerol-3-phosphate 3-phosphatidyltransferase (PGSAI15), EC 2.7.8.5
   CDP-1,2-diisopentadecanoylglycerol (13-methyl-tetradecanoyl, iso-C15) + Glycerol 3-phosphate => CMP + H+ + Phosphatidylglycerophosphate (13-methyltetradecanoyl, iso-C15)  (cytoplasm)
   Genes: 537971.5.peg.1663

169. isopentadecanoyl-Phosphatidylglycerophosphate phosphohydrolase (PGPPI15), EC 3.1.3.27
   H2O + Phosphatidylglycerophosphate (13-methyltetradecanoyl, iso-C15) => Phosphatidylglycerol (13-methyltetradecanoyl, iso-C15) + phosphate  (cytoplasm)
   Genes: 537971.5.peg.619

170. isopentadecanoyl-CDPdiacylglycerol-serine O-phosphatidyltransferase (PSSAI15), EC 2.7.8.8
   CDP-1,2-diisopentadecanoylglycerol (13-methyl-tetradecanoyl, iso-C15) + L-serine => CMP + H+ + Phosphatidylserine (13-methyl-tetradecanoyl, iso-C15)  (cytoplasm)
   Genes: 537971.5.peg.1899

171. isopentadecanoyl-phosphatidylserine decarboxylase (PSDI15), EC 4.1.1.65
   H+ + Phosphatidylserine (13-methyl-tetradecanoyl, iso-C15) => CO2 + Phosphatidylethanolamine (13-methyl-tetradecanoyl, iso-C15)  (cytoplasm)
   Genes: 537971.5.peg.1213

172. isohexadecanoyl-glycerol-3-phosphate O-acyltransferase (G3PATI16), EC 2.3.1.15
   Glycerol 3-phosphate + H+ + fa6coa,Iso-C16:0 CoA Isohexadecanoyl-CoA => 1-isohexadecanoyl-sn-glycerol 3-phosphate (14-methyl-pentadecanoyl, iso-C16) + CoA  (cytoplasm)
   Genes: 537971.5.peg.2060 and 537971.5.peg.947

173. isohexadecanoyl-1-acylglycerol-3-phosphate O-acyltransferase (ACOAAGPATI16), EC 2.3.1.51
   1-isohexadecanoyl-sn-glycerol 3-phosphate (14-methyl-pentadecanoyl, iso-C16) + fa6coa,Iso-C16:0 CoA Isohexadecanoyl-CoA => CoA + H+ + 1,2-diisohexadecanoyl-sn-glycerol 3-phosphate (14-methyl-pentadecanoyl, iso-C16)  (cytoplasm)
   Genes: 537971.5.peg.1424

174. isohexadecanoyl-phosphatidate cytidylyltransferase (DASYNI16), EC 2.7.7.41
   CTP + H+ + 1,2-diisohexadecanoyl-sn-glycerol 3-phosphate (14-methyl-pentadecanoyl, iso-C16) => CDP-1,2-diisohexadecanoylglycerol (14-methyl-pentadecanoyl, iso-C16) + Diphosphate  (cytoplasm)
   Genes: 537971.5.peg.666

175. isohexadecanoyl-CDPdiacylglycerolsn-glycerol-3-phosphate 3-phosphatidyltransferase (PGSAI16), EC 2.7.8.5
   CDP-1,2-diisohexadecanoylglycerol (14-methyl-pentadecanoyl, iso-C16) + Glycerol 3-phosphate => CMP + H+ + Phosphatidylglycerophosphate (14-methylpentadecanoyl, iso-C16)  (cytoplasm)
   Genes: 537971.5.peg.1663

176. isohexadecanoyl-Phosphatidylglycerophosphate phosphohydrolase (PGPPI16), EC 3.1.3.27
   H2O + Phosphatidylglycerophosphate (14-methylpentadecanoyl, iso-C16) => Phosphatidylglycerol (14-methylpentadecanoyl, iso-C16) + phosphate  (cytoplasm)
   Genes: 537971.5.peg.619

177. isohexadecanoyl-CDPdiacylglycerol-serine O-phosphatidyltransferase (PSSAI16), EC 2.7.8.8
   CDP-1,2-diisohexadecanoylglycerol (14-methyl-pentadecanoyl, iso-C16) + L-serine => CMP + H+ + Phosphatidylserine (14-methyl-pentadecanoyl, iso-C16)  (cytoplasm)
   Genes: 537971.5.peg.1899

178. isohexadecanoyl-phosphatidylserine decarboxylase (PSDI16), EC 4.1.1.65
   H+ + Phosphatidylserine (14-methyl-pentadecanoyl, iso-C16) => CO2 + Phosphatidylethanolamine (14-methyl-pentadecanoyl, iso-C16)  (cytoplasm)
   Genes: 537971.5.peg.1213

179. isoheptadecanoyl-glycerol-3-phosphate O-acyltransferase (G3PATI17), EC 2.3.1.15
   Glycerol 3-phosphate + fa11coa, Iso-C17:0 CoA Isoheptadecanoyl-CoA => 1-isoheptadecanoyl-sn-glycerol 3-phosphate (15-methyl-hexadecanoyl, iso-C17) + CoA  (cytoplasm)
   Genes: 537971.5.peg.2060 and 537971.5.peg.947

180. isoheptadecanoyl-1-acylglycerol-3-phosphate O-acyltransferase (ACOAAGPATI17), EC 2.3.1.51
   1-isoheptadecanoyl-sn-glycerol 3-phosphate (15-methyl-hexadecanoyl, iso-C17) + fa11coa, Iso-C17:0 CoA Isoheptadecanoyl-CoA => CoA + 1,2-diisoheptadecanoyl-sn-glycerol 3-phosphate (15-methyl-hexadecanoyl, iso-C17)  (cytoplasm)
   Genes: 537971.5.peg.1424

181. isoheptadecanoyl-phosphatidate cytidylyltransferase (DASYNI17), EC 2.7.7.41
   CTP + H+ + 1,2-diisoheptadecanoyl-sn-glycerol 3-phosphate (15-methyl-hexadecanoyl, iso-C17) => CDP-1,2-diisoheptadecanoylglycerol (15-methyl-hexadecanoyl, iso-C17) + Diphosphate  (cytoplasm)
   Genes: 537971.5.peg.666

182. isoheptadecanoyl-CDPdiacylglycerolsn-glycerol-3-phosphate 3-phosphatidyltransferase (PGSAI17), EC 2.7.8.5
   CDP-1,2-diisoheptadecanoylglycerol (15-methyl-hexadecanoyl, iso-C17) + Glycerol 3-phosphate => CMP + H+ + Phosphatidylglycerophosphate (15-methyl-hexadecanoyl, iso-C17)  (cytoplasm)
   Genes: 537971.5.peg.1663

183. isoheptadecanoyl-Phosphatidylglycerophosphate phosphohydrolase (PGPPI17), EC 3.1.3.27
   H2O + Phosphatidylglycerophosphate (15-methyl-hexadecanoyl, iso-C17) => Phosphatidylglycerol (15-methyl-hexadecanoyl, iso-C17) + phosphate  (cytoplasm)
   Genes: 537971.5.peg.619

184. isoheptadecanoyl-CDPdiacylglycerol-serine O-phosphatidyltransferase (PSSAI17), EC 2.7.8.8
   CDP-1,2-diisoheptadecanoylglycerol (15-methyl-hexadecanoyl, iso-C17) + L-serine => CMP + H+ + Phosphatidylserine (15-methyl-hexadecanoyl, iso-C17)  (cytoplasm)
   Genes: 537971.5.peg.1899

185. isoheptadecanoyl-phosphatidylserine decarboxylase (PSDI17), EC 4.1.1.65
   H+ + Phosphatidylserine (15-methyl-hexadecanoyl, iso-C17) => CO2 + Phosphatidylethanolamine (15-methyl-hexadecanoyl, iso-C17)  (cytoplasm)
   Genes: 537971.5.peg.1213

186. Glycerol-3-Phosphate Dehydrogenase (NAD) (G3PD1), EC 1.1.1.94
   Glycerol 3-phosphate + NAD+ <=> Dihydroxyacetone phosphate + H+ + NADH  (cytoplasm)
   Genes: 537971.5.peg.758

187. glycerol-3-phosphate dehydrogenase (NADP) (G3PD2), EC 1.1.1.94
   Glycerol 3-phosphate + NADP+ => Dihydroxyacetone phosphate + H+ + NADPH  (cytoplasm)
   Genes: 537971.5.peg.758

188. Phospholipase A2 (phosphatidate, n-C18:1) (PLIPA2A181), EC 3.1.1.4
   H2O + 1,2-dioctadec-11-enoyl-sn-glycerol 3-phosphate => 1-octadec-11-enoyl-sn-glycerol 3-phosphate + H+ + octadecenoate (n-C18:1)  (cytoplasm)
   Genes: 537971.5.peg.788

189. Lysophospholipase L1 (2-acylglycerophosphotidate, n-C18:1) (LPLIPAL1A181), EC 3.1.1.5
   1-octadec-11-enoyl-sn-glycerol 3-phosphate + H2O => Glycerol 3-phosphate + H+ + octadecenoate (n-C18:1)  (cytoplasm)
   Genes: 537971.5.peg.1742

190. Phospholipase A2 (phosphatidate, n-C18:0) (PLIPA2A180), EC 3.1.1.4
   H2O + 1,2-dioctadecanoyl-sn-glycerol 3-phosphate => 1-octadecanoyl-sn-glycerol 3-phosphate + H+ + octadecanoate (n-C18:0)  (cytoplasm)
   Genes: 537971.5.peg.788

191. 1-octadecanoyl-sn-glycerol 3-phosphate O-acyltransferase (n-C18:0) (AGPAT180), EC 2.3.1.51
   1-octadecanoyl-sn-glycerol 3-phosphate + Octadecanoyl-ACP (n-C18:0ACP) => acyl carrier protein + 1,2-dioctadecanoyl-sn-glycerol 3-phosphate  (cytoplasm)
   Genes: 537971.5.peg.1424

192. Lysophospholipase L1 (2-acylglycerophosphotidate, n-C18:0) (LPLIPAL1A180), EC 3.1.1.5
   1-octadecanoyl-sn-glycerol 3-phosphate + H2O => Glycerol 3-phosphate + H+ + octadecanoate (n-C18:0)  (cytoplasm)
   Genes: 537971.5.peg.1742

193. Phospholipase A2 (phosphatidate, n-C16:1) (PLIPA2A161), EC 3.1.1.4
   H2O + 1,2-dihexadec-9-enoyl-sn-glycerol 3-phosphate => 1-hexadec-9-enoyl-sn-glycerol 3-phosphate + H+ + Hexadecenoate (n-C16:1)  (cytoplasm)
   Genes: 537971.5.peg.788

194. Lysophospholipase L1 (2-acylglycerophosphotidate, n-C16:1) (LPLIPAL1A161), EC 3.1.1.5
   1-hexadec-9-enoyl-sn-glycerol 3-phosphate + H2O => Glycerol 3-phosphate + H+ + Hexadecenoate (n-C16:1)  (cytoplasm)
   Genes: 537971.5.peg.1742

195. Phospholipase A2 (phosphatidate, n-C16:0) (PLIPA2A160), EC 3.1.1.4
   H2O + 1,2-dihexadecanoyl-sn-glycerol 3-phosphate => 1-hexadecanoyl-sn-glycerol 3-phosphate + H+ + Hexadecanoate (n-C16:0)  (cytoplasm)
   Genes: 537971.5.peg.788

196. 1-hexadecanoyl-sn-glycerol 3-phosphate O-acyltransferase (n-C16:0) (AGPAT160), EC 2.3.1.51
   1-hexadecanoyl-sn-glycerol 3-phosphate + Palmitoyl-ACP (n-C16:0ACP) => acyl carrier protein + 1,2-dihexadecanoyl-sn-glycerol 3-phosphate  (cytoplasm)
   Genes: 537971.5.peg.1424

197. Lysophospholipase L1 (2-acylglycerophosphotidate, n-C16:0) (LPLIPAL1A160), EC 3.1.1.5
   1-hexadecanoyl-sn-glycerol 3-phosphate + H2O => Glycerol 3-phosphate + H+ + Hexadecanoate (n-C16:0)  (cytoplasm)
   Genes: 537971.5.peg.1742

198. Phospholipase A2 (phosphatidate, n-C14:1) (PLIPA2A141), EC 3.1.1.4
   H2O + 1,2-ditetradec-7-enoyl-sn-glycerol 3-phosphate => 1-tetradec-7-enoyl-sn-glycerol 3-phosphate + H+ + tetradecenoate (n-C14:1)  (cytoplasm)
   Genes: 537971.5.peg.788

199. Lysophospholipase L1 (2-acylglycerophosphotidate, n-C14:1) (LPLIPAL1A141), EC 3.1.1.5
   1-tetradec-7-enoyl-sn-glycerol 3-phosphate + H2O => Glycerol 3-phosphate + H+ + tetradecenoate (n-C14:1)  (cytoplasm)
   Genes: 537971.5.peg.1742

200. Phospholipase A2 (phosphatidate, n-C12:0) (PLIPA2A120), EC 3.1.1.4
   H2O + 1,2-didodecanoyl-sn-glycerol 3-phosphate => 1-acyl-sn-glycerol 3-phosphate(2-) + laurate + H+  (cytoplasm)
   Genes: 537971.5.peg.788

201. Lysophospholipase L1 (2-acylglycerophosphotidate, n-C12:0) (LPLIPAL1A120), EC 3.1.1.5
   1-acyl-sn-glycerol 3-phosphate(2-) + H2O => laurate + Glycerol 3-phosphate + H+  (cytoplasm)
   Genes: 537971.5.peg.1742

202. 6-carboxyhexanoate-CoA ligase (CHCOAL), EC 6.2.1.14
   ATP + CoA + Pimelate => AMP + Pimeloyl-CoA + Diphosphate  (cytoplasm)

203. diacylglycerol kinase (n-C12:0) (DAGK120), EC 2.7.1.107
   1,2-Diacyl-sn-glycerol (didodecanoyl, n-C12:0) + ATP => ADP + H+ + 1,2-didodecanoyl-sn-glycerol 3-phosphate  (cytoplasm)
   Genes: 537971.5.peg.1020

204. diacylglycerol kinase (n-C14:0) (DAGK140), EC 2.7.1.107
   1,2-Diacyl-sn-glycerol (ditetradecanoyl, n-C14:0) + ATP => ADP + H+ + 1,2-ditetradecanoyl-sn-glycerol 3-phosphate  (cytoplasm)
   Genes: 537971.5.peg.1020

205. diacylglycerol kinase (n-C14:1) (DAGK141), EC 2.7.1.107
   1,2-Diacyl-sn-glycerol (ditetradec-7-enoyl, n-C14:1) + ATP => ADP + H+ + 1,2-ditetradec-7-enoyl-sn-glycerol 3-phosphate  (cytoplasm)
   Genes: 537971.5.peg.1020

206. diacylglycerol kinase (n-C16:0) (DAGK160), EC 2.7.1.107
   1,2-Diacyl-sn-glycerol (dihexadecanoyl, n-C16:0) + ATP => ADP + H+ + 1,2-dihexadecanoyl-sn-glycerol 3-phosphate  (cytoplasm)
   Genes: 537971.5.peg.1020

207. diacylglycerol kinase (n-C16:1) (DAGK161), EC 2.7.1.107
   1,2-Diacyl-sn-glycerol (dihexadec-9-enoyl, n-C16:1) + ATP => ADP + H+ + 1,2-dihexadec-9-enoyl-sn-glycerol 3-phosphate  (cytoplasm)
   Genes: 537971.5.peg.1020

208. diacylglycerol kinase (n-C18:0) (DAGK180), EC 2.7.1.107
   1,2-Diacyl-sn-glycerol (dioctadecanoyl, n-C18:0) + ATP => ADP + H+ + 1,2-dioctadecanoyl-sn-glycerol 3-phosphate  (cytoplasm)
   Genes: 537971.5.peg.1020

209. diacylglycerol kinase (n-C18:1) (DAGK181), EC 2.7.1.107
   1,2-Diacyl-sn-glycerol (dioctadec-11-enoyl, n-C18:1) + ATP => ADP + H+ + 1,2-dioctadec-11-enoyl-sn-glycerol 3-phosphate  (cytoplasm)
   Genes: 537971.5.peg.1020

210. anteisoheptadecanoyl-Diacylglycerol kinase (IAHDGK), EC 2.7.1.107
   1,2-Dianteisoheptadecanoyl-sn-glycerol + ATP => ADP + H+ + 1,2-dianteisoheptadecanoyl-sn-glycerol 3-phosphate (14-methyl-hexadecanoyl, anteiso-C17)  (cytoplasm)
   Genes: 537971.5.peg.1020

211. anteisopentadecanoyl-Diacylglycerol kinase (IAPDGK), EC 2.7.1.107
   1,2-Dianteisopentadecanoyl-sn-glycerol + ATP => ADP + H+ + 1,2-dianteisopentadecanoyl-sn-glycerol 3-phosphate (12-methyl-tetradecanoyl, anteiso-C15)  (cytoplasm)
   Genes: 537971.5.peg.1020

212. isoheptadecanoyl-Diacylglycerol kinase (IHDGK), EC 2.7.1.107
   1,2-Diisoheptadecanoyl-sn-glycerol + ATP => ADP + H+ + 1,2-diisoheptadecanoyl-sn-glycerol 3-phosphate (15-methyl-hexadecanoyl, iso-C17)  (cytoplasm)
   Genes: 537971.5.peg.1020

213. isohexadecanoyl-Diacylglycerol kinase (IHXDGK), EC 2.7.1.107
   1,2-Diisohexadecanoyl-sn-glycerol + ATP => ADP + H+ + 1,2-diisohexadecanoyl-sn-glycerol 3-phosphate (14-methyl-pentadecanoyl, iso-C16)  (cytoplasm)
   Genes: 537971.5.peg.1020

214. isopentadecanoyl-Diacylglycerol kinase (IPDGK), EC 2.7.1.107
   1,2-Diisopentadecanoyl-sn-glycerol + ATP => ADP + H+ + 1,2-diisopentadecanoyl-sn-glycerol 3-phosphate (13-methyl-tetradecanoyl, iso-C15)  (cytoplasm)
   Genes: 537971.5.peg.1020

215. isotetradecanoyl-Diacylglycerol kinase (ITDGK), EC 2.7.1.107
   1,2-Diisotetradecanoyl-sn-glycerol + ATP => ADP + H+ + 1,2-diisotetradecanoyl-sn-glycerol 3-phosphate (12-methyl-tridecanoyl, iso-C14)  (cytoplasm)
   Genes: 537971.5.peg.1020

216. Lysophospholipase L2 (2-acylglycerophosphoethanolamine, n-C18:0) (LPLIPAL2E180), EC 3.1.1.5
   2-Acyl-sn-glycero-3-phosphoethanolamine (n-C18:0) + H2O => sn-Glycero-3-phosphoethanolamine + H+ + octadecanoate (n-C18:0)  (cytoplasm)
   Genes: 537971.5.peg.1742